Kdo transfer to lipid IVA I

Organism: Dianthus caryophyllus
Source: CarnationCyc enzyme list, placed on PMN pathways by enzyme name (computationally predicted pathway/genome database)

Reactions in order:
1. CMP-3-deoxy-β-D-manno-octulosonate + lipid IVA (E. coli) => α-Kdo-(2→6)-lipid IVA (E. coli) + CMP + H+ (EC 2.4.99.12; KDOTRANS-RXN)
   enzyme: 3-deoxy-D-manno-octulosonic acid transferase, encoded by DCA50007, DCA42022, DCA49296
2. CMP-3-deoxy-β-D-manno-octulosonate + α-Kdo-(2→6)-lipid IVA (E. coli) => α-Kdo-(2->4)-α-Kdo-(2->6)-lipid IVA (E. coli) + CMP + H+ (EC 2.4.99.13; KDOTRANS2-RXN)
   enzyme: KDO transferase, encoded by DCA50007, DCA42022, DCA49296

Genes (3): DCA50007, DCA42022, DCA49296

Identifier: KDOSYN-PWY
Pathway class: Kdo Transfer to Lipid IVA
Linked pathways: lipid A disaccharide (E. coli) -> lipid IVA biosynthesis; α-Kdo-(2->4)-α-Kdo-(2->6)-lipid IVA (E. coli) -> (Kdo)2-lipid A biosynthesis (E. coli); CMP-3-deoxy-β-D-manno-octulosonate -> CMP-3-deoxy-D-manno-octulosonate biosynthesis; lipid IVA (E. coli) -> lipid IVA biosynthesis
Evidence in the reference record: experimental
